Pathway: Sulfur relay system - Peptoniphilus harei
KEGG pathway phar04122
Organism: Peptoniphilus harei (Prokaryotes > Bacteria > other Bacillota > Peptoniphilus)
Projected from a reference pathway through KEGG orthologs, so not all of it need apply to this organism.
Class: Genetic Information Processing > Folding, sorting and degradation

Ubiquitin and ubiquitin-like proteins (Ubls) are signalling messengers that control many cellular functions, such as cell proliferation, apoptosis, and DNA repair. It is suggested that Ub-protein modification evolved from prokaryotic sulfurtransfer systems. Molybdenum cofactor (Moco) and thiamin are sulfur-containing cofactors whose biosynthesis includes a key sulfur transfer step that uses unique sulfur carrier proteins, MoaD and ThiS. Ubiquitin, MoaD, and ThiS are all structurally related proteins whose C-termini are activated through adenylation by homologous E1-like enzymes. s2T biosynthesis may share similar chemistry with Moco and thiamin synthesis. In Saccharomyces cerevisiae, Urm1 and Uba4 function as part of a ubl protein conjugation system, though they have sequence homology to bacterial sulfur-transfer enzymes and the ability to function in sulfur transfer.

Interactions and regulation (reference wiring, genes placed by orthology):
- Key: -> activation, -| inhibition, => induced expression, =| repressed expression, --- binding, -+- dissociation, ..> indirect effect, -/- lost interaction, ... state change.
- iscS/nifS -> thiI

Genes:
- iscS (NCTC13077_01083): Cysteine desulfurase [K04487; EC 2.8.1.7]
- nifS (NCTC13077_01156): Cysteine desulfurase [K04487; EC 2.8.1.7]
- mnmA (NCTC13077_00378): tRNA-specific 2-thiouridylase mnmA [K00566; EC 2.8.1.13]
- thiI (NCTC13077_01082): Probable tRNA sulfurtransferase [K03151; EC 2.8.1.4]
